Carbohydrate-active enzymes of one genome, by CAZy family (locus or protein name [GenBank protein]).
Glycoside Hydrolases (GH) in 14 proteins; GlycosylTransferases (GT) in 12 proteins; Carbohydrate Esterases (CE) in 1 proteins; Carbohydrate-Binding Modules (CBM) in 2 proteins

GH1 (1): DKG79_19305 [AXM04163.1]
GH3 (2): DKG79_04455 (fragment) [AXM02989.1]; DKG79_04450 (fragment) [AXM02988.1]
GH13 (1): DKG79_20315 [AXM04646.1]
GH23 (2): DKG79_17675 [AXM04012.1]; DKG79_12965 [AXM03590.1]
GH24 (1): DKG79_01770 [AXM02774.1]
GH37 (1): DKG79_06635 (fragment) [AXM03143.1]
GH38 (1): DKG79_03605 (fragment) [AXM02924.1]
GH73 (1): DKG79_06155 [AXM03115.1]
GH153 (2): DKG79_05855 (fragment) [AXM03095.1]; DKG79_05860 (PgaB) (fragment) [AXM03096.1]
GHnc (1): DKG79_25445 [AXM04831.1]
GT2 (1): DKG79_04875 [AXM03020.1]
GT4 (4): DKG79_04865 (WcaC) [AXM03018.1]; DKG79_18775 [AXM04111.1]; DKG79_18735 [AXM04104.1]; DKG79_18760 [AXM04108.1]
GT8 (1): DKG79_18750 [AXM04107.1]
GT9 (1): DKG79_18725 [AXM04102.1]
GT26 (1): DKG79_19680 [AXM04198.1]
GT51 (1): DKG79_12550 [AXM03557.1]
GT73 (1): DKG79_18740 [AXM04105.1]
GT83 (1): DKG79_11315 [AXM03467.1]
GT121 (1): DKG79_18730 [AXM04103.1]
CE9 (1): DKG79_16355 (NagA) [AXM03882.1]
CBM48+GH13 (1): DKG79_21340 [AXM04349.1]
CBM50 (1): DKG79_13480 [AXM03631.1]

The entry described above is Escherichia fergusonii 40A.